Organism: Capsella grandiflora. PlantSEED functional roles with their genes and reactions; genes were assigned by protein similarity to curated Arabidopsis enzymes.

Anthranilate synthase, amidotransferase component (EC 4.1.3.27)
  genes: Cagra.2231s0011.1
  L-Glutamine + Chorismate => Pyruvate + L-Glutamate + H+ + Anthranilate
Anthranilate synthase, aminase component (EC 4.1.3.27)
  genes: Cagra.0925s0002.1
  L-Glutamine + Chorismate => Pyruvate + L-Glutamate + H+ + Anthranilate
Anthranilate phosphoribosyltransferase (EC 2.4.2.18)
  genes: Cagra.6254s0042.1
  Anthranilate + PRPP => PPi + N-5-phosphoribosyl-anthranilate
Phosphoribosylanthranilate isomerase (EC 5.3.1.24)
  genes: Cagra.1504s0060.1
  N-5-phosphoribosyl-anthranilate <=> 1-(2-carboxyphenylamino)-1-deoxyribulose 5-phosphate
Indole-3-glycerol phosphate synthase (EC 4.1.1.48)
  genes: Cagra.2387s0007.1, Cagra.14026s0001.1
  H+ + 1-(2-carboxyphenylamino)-1-deoxyribulose 5-phosphate => H2O + CO2 + Indoleglycerol phosphate
Tryptophan synthase alpha chain (EC 4.2.1.20)
  genes: Cagra.0562s0053.1
  Indoleglycerol phosphate <=> Glyceraldehyde3-phosphate + indol
Tryptophan synthase beta chain (EC 4.2.1.20)
  genes: Cagra.0568s0064.1, Cagra.1629s0053.1, Cagra.1696s0048.1
  L-Serine + indol => H2O + L-Tryptophan

PlantSEED subsystem: Tryptophan metabolism.
Class: Amino acids
MetaCyc pathways covered: L-tryptophan biosynthesis